Organism: Triticum dicoccoides
Source: MapMan bin assignment (PLAZA 5.0)

Genes assigned to this bin (4):
LOC119348796, TRIDC4AG023960, LOC119284893, LOC119285859

MapMan bin: RNA biosynthesis > RNA polymerase II-dependent transcription > transcription initiation > TATA box-binding protein (TBP) regulation > NC2 regulator heterodimer > component alpha
Identifier: 15.3.3.6.1.1
Parent bin: RNA biosynthesis > RNA polymerase II-dependent transcription > transcription initiation > TATA box-binding protein (TBP) regulation > NC2 regulator heterodimer
